Organism: Brassica oleracea
Source: MapMan bin assignment (PLAZA 5.0)

Component OST1 (3):
BolC2t11067H BolC6t40084H BolC7t43770H

Component OST2 (3):
BolC5t31884H BolC3t13671H BolC8t47998H

Component OST3/6 (3):
BolC1t03856H BolC4t24319H BolC8t49101H

Component OST4 (6):
BolC4t27560H, BolC1t05198H, BolC3t12664H, BolC9t60140H, BolC3t16848H, BolC5t34201H

Component DGL1 (2):
BolC7t43044H, BolC9t54060H

Component HAP6 (3):
BolC1t01458H, BolC7t45610H, BolC3t20629H

Component STT3 (3):
BolC3t13585H, BolC9t58514H, BolC6t36330H

MapMan bin: Protein modification > glycosylation > N-linked glycosylation > oligosaccharyl transferase (OST) complex
Identifier: 18.1.1.5
Parent bin: Protein modification > glycosylation > N-linked glycosylation
Child terms with annotated genes: Protein modification > glycosylation > N-linked glycosylation > oligosaccharyl transferase (OST) complex > component OST1 (3); Protein modification > glycosylation > N-linked glycosylation > oligosaccharyl transferase (OST) complex > component OST2 (3); Protein modification > glycosylation > N-linked glycosylation > oligosaccharyl transferase (OST) complex > component OST3/6 (3); Protein modification > glycosylation > N-linked glycosylation > oligosaccharyl transferase (OST) complex > component OST4 (6); Protein modification > glycosylation > N-linked glycosylation > oligosaccharyl transferase (OST) complex > component DGL1 (2); Protein modification > glycosylation > N-linked glycosylation > oligosaccharyl transferase (OST) complex > component HAP6 (3); Protein modification > glycosylation > N-linked glycosylation > oligosaccharyl transferase (OST) complex > component STT3 (3)
